Peptidoglycan recycling in Methylotuvimicrobium buryatense

Class: Cell wall biogenesis. Proteins placed by automatic annotation (unreviewed entries).

Member: anhydro-N-acetylmuramic acid kinase (EC 2.7.1.170). Genes: anmK (EQU24_02720, A0A4P9UJN6)
  1,6-anhydro-N-acetyl-beta-muramate + ATP + H2O = N-acetyl-D-muramate 6-phosphate + ADP + H(+) [RHEA:24952]
Member: UDP-N-acetylmuramate L-alanyl-gamma-D-glutamyl-meso-2,6-diaminoheptanedioate ligase (EC 6.3.2.45). Genes: mpl (EQU24_20450, A0A4P9USC8)
  UDP-N-acetyl-alpha-D-muramate + L-alanyl-gamma-D-glutamyl-meso-2,6-diaminopimelate + ATP = UDP-N-acetyl-alpha-D-muramoyl-L-alanyl-gamma-D-glutamyl-meso-2,6-diaminopimelate + ADP + phosphate + H(+) [RHEA:29563]
Other members. Genes: nagZ (EQU24_18720, A0A4P9UTJ9)
